Organism: Rattus norvegicus (translated from human by orthology)
Evidence: text mining, prediction, high-throughput screens or automatic expansion of pathway diagrams; not curated as such by hand

Text-mined or predicted regulation:
Csnk1e acts on [this gene product] [NetworKIN; PMID 17570479]
Gsk3b acts on [this gene product] [NetworKIN; PMID 17570479]
E2f4 regulates transcription of [this gene product] [ENCODE-proximal, HTRIdb, PAZAR, DoRothEA confidence D; PMID 17531812]
Transcription factors without a cited paper, each regulates transcription of [this gene product]: A0A8I5ZMQ8, A6IHU9, Fos [PAZAR, DoRothEA confidence D]; A6HTZ6 [ENCODE-proximal]

Target: A6HTF6
Identifier: A6HTF6